# Herpes simplex virus 1 infection - Mauremys reevesii (Reeves's turtle)
KEGG pathway mrv05168
Organism: Mauremys reevesii (Reeves's turtle) (Eukaryotes > Animals > Reptiles > Testudines)
The steps and any description are KEGG's general ones. This genome's genes are matched to them by orthology.
Class: Human Diseases > Infectious disease: viral

## Interactions and regulation (reference wiring, genes placed by orthology)
* Key: -> activation, -| inhibition, => induced expression, =| repressed expression, --- binding, -+- dissociation, ..> indirect effect, -/- lost interaction, ... state change.
* LTA -> TNFRSF14
* TNFRSF14 -> TRAF2 group (TRAF2, TRAF5, LOC120392446, LOC120392485)
* TRAF2 group ..> CHUK/IKBKB/IKBKG (phosphorylation)
* CHUK/IKBKB/IKBKG phosphorylates NFKBIA
* TNFSF14 -> TNFRSF14
* the complex of ITGA5 + ITGB3 -> SRC
* SRC -> SYK
* SYK -> CARD9
* CARD9 -> IRF3
* TLR2/120390761 [TLR2]/120407011 [TLR2] -> MYD88
* MYD88 -> the complex of IRAK4 + IRAK1 + TRAF6
* the complex of IRAK4 + IRAK1 + TRAF6 -> CHUK; the complex of TAB1/TAB2 + MAP3K7
* the complex of TAB1/TAB2 + MAP3K7 -> CHUK/IKBKB/IKBKG
* CHUK -> IRF7
* IRF7 => LOC120407278 group (LOC120407278, LOC120407284, LOC120407285, LOC120407286, LOC120407287, LOC120407288, LOC120407289, LOC120407291, LOC120407292, LOC120407293, LOC120407294, LOC120407295, LOC120407296, LOC120407297, LOC120407300, LOC120407302, LOC120407541, LOC120407717, LOC120408182)
* NFKB1/RELA => BIRC2; NFKB1; RELA
* LOC120391020 group (LOC120391020, LOC120391057, LOC120391359, LOC120391361, LOC120391362, LOC120394936) --- C5; CFP
* TLR9 -> MYD88
* TLR3 -> TICAM1
* TICAM1 -> the complex of IRAK4 + IRAK1 + TRAF6
* NFKB1/RELA => LOC120397289/LOC120399668; LOC120387384; IL6; TNF; IL12A/IL12B/LOC120406896
* RIGI -> MAVS
* MAVS -> the complex of IRAK4 + IRAK1 + TRAF6; TRAF3
* TRAF3 -> the complex of IKBKE + TBK1
* the complex of IKBKE + TBK1 -> IRF3/IRF7 (phosphorylation)
* IRF3/IRF7 => LOC120407278 group
* IFIH1 -> MAVS
* 120389418 [CGAS]/120405307 [CGAS] -> Cyclic GMP-AMP
* Cyclic GMP-AMP -> STING1
* STING1 --- TBK1
* TBK1 -> IRF3/IRF7
* EIF2AK2 phosphorylates EIF2S1
* 120386289 [OAS] -> 2-5A
* 2-5A -> RNASEL/LOC120370121
* PPP1CC/PPP1CA/PPP1CB -| EIF2S1 (dephosphorylation)
* LOC120407278 group -> IFNAR1/LOC120379609/LOC120395610
* IFNAR1/LOC120379609/LOC120395610 --- JAK1/TYK2
* JAK1/TYK2 -> STAT1/STAT2 (phosphorylation)
* STAT1/STAT2 => EIF2AK2; 120386289 [OAS]
* IFNG -> IFNGR1/IFNGR2
* IFNGR1/IFNGR2 --- JAK1/JAK2
* JAK1/JAK2 -> STAT1 (phosphorylation)
* STAT1 => EIF2AK2; 120386289 [OAS]
* SOCS3/LOC120388363/LOC120393562 -| JAK1/TYK2
* IRF9 --- STAT1/STAT2
* the complex of TAP1 group (TAP1, TAP2, LOC120394809, 120394827 [ABCB3]) + TAPBP --- the complex of PDIA3 + CALR/CALR3
* the complex of PDIA3 + CALR/CALR3 --- LOC120383803 group (LOC120383803, LOC120393297, LOC120393298, LOC120393300, LOC120393307, LOC120393308, LOC120393790, LOC120393792, LOC120393804, LOC120394812, LOC120394814, LOC120394819, LOC120394831, LOC120395132, LOC120406094, LOC120406095, LOC120408015, LOC120408016)
* LOC120383803 group --- B2M
* CD74 --- 120368561 [MHC2] group (120368561 [MHC2], 120368665 [MHC2], 120393305 [MHC2], 120393310 [MHC2], 120393311 [MHC2], 120393312 [MHC2], 120393313 [MHC2], 120393314 [MHC2], 120393315 [MHC2], 120393316 [MHC2], 120394832 [MHC2], 120394833 [MHC2], 120394836 [MHC2], 120394837 [MHC2], 120394839 [MHC2], 120394842 [MHC2], 120394845 [MHC2], 120394846 [MHC2], 120394847 [MHC2], 120394848 [MHC2], 120394849 [MHC2], 120401274 [MHC2])
* SRPK1 -> SRSF1 group (SRSF1, SRSF2, SRSF3, SRSF6, SRSF4, SRSF5, SRSF9, 120403907 [SRSF4_5_6], LOC120401217, LOC120402013) (phosphorylation)
* SRSF1 group -/- NXF1
* PIK3CA group (PIK3CA, PIK3CB, PIK3CD, PIK3R2, PIK3R1, LOC120370714) -> Phosphatidylinositol-3,4,5-trisphosphate
* Phosphatidylinositol-3,4,5-trisphosphate -> AKT2/AKT3/AKT1
* AKT2/AKT3/AKT1 -| the complex of TSC1 + TSC2
* the complex of TSC1 + TSC2 -| RHEB
* RHEB -> MTOR
* MTOR -| EIF4EBP1
* FASLG -> FAS
* FAS -> FADD
* FADD -> CASP8/LOC120374760
* CASP8/LOC120374760 -> CASP3; BID
* BID -> LOC120388365/LOC120388370; BAK1
* LOC120388365/LOC120388370 -> 120374627 [CYC]/120398714 [CYC]
* 120374627 [CYC]/120398714 [CYC] -> CASP9
* CASP9 -> CASP3
* BAK1 -> 120374627 [CYC]/120398714 [CYC]
* TNF -> LOC120400408
* LOC120400408 -> TRADD (indirect effect)
* TRADD -> FADD
* BAD -| BCL2; BCL2L1
* BCL2 -| BAK1
* APAF1 -> CASP9

## Genes
* PIK3CA (120371749): phosphatidylinositol 4,5-bisphosphate 3-kinase catalytic subunit alpha isoform [K00922; EC 2.7.1.153]
* PIK3CB (120371816): phosphatidylinositol 4,5-bisphosphate 3-kinase catalytic subunit beta isoform isoform X1 [K00922; EC 2.7.1.153]
* PIK3CD (120387926): phosphatidylinositol 4,5-bisphosphate 3-kinase catalytic subunit delta isoform [K00922; EC 2.7.1.153]
* LOC120370121 (120370121): ribonuclease L [K01165]
* RNASEL (120370122): ribonuclease L [K01165]
* APAF1 (120374768): apoptotic protease-activating factor 1 isoform X1 [K02084]
* BAD (120408932): bcl2-associated agonist of cell death [K02158]
* LOC120388365 (120388365): apoptosis regulator BAX-like isoform X1 [K02159]
* LOC120388370 (120388370): apoptosis regulator BAX-like isoform X1 [K02159]
* BCL2 (120398465): apoptosis regulator Bcl-2 isoform X1 [K02161]
* CASP3 (120406161): caspase-3 [K02187; EC 3.4.22.56]
* DAXX (120394904): death domain-associated protein 6 isoform X1 [K02308]
* FADD (120402879): FAS-associated death domain protein [K02373]
* NFKB1 (120405938): nuclear factor NF-kappa-B p105 subunit isoform X1 [K02580]
* LOC120370714 (120370714): phosphatidylinositol 3-kinase regulatory subunit gamma isoform X1 [K02649]
* PIK3R2 (120391575): phosphatidylinositol 3-kinase regulatory subunit beta isoform X1 [K02649]
* PIK3R1 (120407838): phosphatidylinositol 3-kinase regulatory subunit alpha isoform X1 [K02649]
* TNF (120392459): tumor necrosis factor isoform X1 [K03156]
* LOC120400408 (120400408): tumor necrosis factor receptor superfamily member 1A-like isoform X1 [K03158]
* TRADD (120384429): tumor necrosis factor receptor type 1-associated DEATH domain protein [K03171]
* TRAF2 (120386646): TNF receptor-associated factor 2 isoform X1 [K03173; EC 2.3.2.27]
* LOC120392446 (120392446): TNF receptor-associated factor 2-like [K03173; EC 2.3.2.27]
* LOC120392485 (120392485): TNF receptor-associated factor 2-like [K03173; EC 2.3.2.27]
* TRAF3 (120404354): TNF receptor-associated factor 3 isoform X1 [K03174]
* TRAF6 (120404545): TNF receptor-associated factor 6 isoform X1 [K03175; EC 2.3.2.27]
* EIF2S1 (120404553): eukaryotic translation initiation factor 2 subunit 1 [K03237]
* EIF2B1 (120386092): translation initiation factor eIF-2B subunit alpha [K03239]
* EIF2B5 (120372054): translation initiation factor eIF-2B subunit epsilon [K03240]
* EIF2B3 (120370713): translation initiation factor eIF-2B subunit gamma [K03241]
* EIF2B4 (120401206): translation initiation factor eIF-2B subunit delta [K03680]
* EIF2B2 (120403688): translation initiation factor eIF-2B subunit beta [K03754]
* LOC120391020 (120391020): venom factor-like [K03990]
* LOC120391057 (120391057): complement C3-like [K03990]
* LOC120391359 (120391359): A.superbus venom factor 1-like isoform X1 [K03990]
* LOC120391361 (120391361): complement C3-like [K03990]
* LOC120391362 (120391362): venom factor-like isoform X1 [K03990]
* LOC120394936 (120394936): A.superbus venom factor 1-like [K03990]
* C5 (120386583): complement component 5 [K03994]
* FASLG (120370739): tumor necrosis factor ligand superfamily member 6 [K04389]
* FAS (120368627): tumor necrosis factor receptor superfamily member 6 isoform X1 [K04390]
* CASP8 (120374759): caspase-8 isoform X1 [K04398; EC 3.4.22.61]
* LOC120374760 (120374760): caspase 8 [K04398; EC 3.4.22.61]
* CASP9 (120387756): caspase-9 [K04399; EC 3.4.22.62]
* TAB1 (120372053): TGF-beta-activated kinase 1 and MAP3K7-binding protein 1 isoform X1 [K04403]
* TAB2 (120400767): TGF-beta-activated kinase 1 and MAP3K7-binding protein 2 isoform X1 [K04404]
* MAP3K7 (120400505): mitogen-activated protein kinase kinase kinase 7 isoform X1 [K04427; EC 2.7.11.25]
* JAK2 (120407999): tyrosine-protein kinase JAK2 isoform X1 [K04447; EC 2.7.10.2]
* TP53 (120381866): cellular tumor antigen p53 isoform X1 [K04451]
* AKT2 (120388568): RAC-beta serine/threonine-protein kinase [K04456; EC 2.7.11.1]
* AKT3 (120401029): RAC-gamma serine/threonine-protein kinase isoform X1 [K04456; EC 2.7.11.1]
* AKT1 (120405059): RAC-alpha serine/threonine-protein kinase [K04456; EC 2.7.11.1]
* CHUK (120368653): inhibitor of nuclear factor kappa-B kinase subunit alpha [K04467; EC 2.7.11.10]
* LOC120397289 (120397289): interleukin-1 beta-like [K04519]
* LOC120399668 (120399668): interleukin-1 beta-like [K04519]
* BCL2L1 (120380635): bcl-2-like protein 1 [K04570]
* IFNG (120387499): interferon gamma [K04687]
* IRF9 (120379815): interferon regulatory factor 9 [K04693]
* SOCS3 (120383421): suppressor of cytokine signaling 3 [K04696]
* LOC120388363 (120388363): suppressor of cytokine signaling 3-like [K04696]
* LOC120393562 (120393562): suppressor of cytokine signaling 3-like [K04696]
* BID (120408780): BH3-interacting domain death agonist isoform X1 [K04726]
* MYD88 (120397823): myeloid differentiation primary response protein MyD88 [K04729]
* IRAK1 (120388499): interleukin-1 receptor-associated kinase 1 [K04730; EC 2.7.11.1]
* IRAK4 (120386280): interleukin-1 receptor-associated kinase 4 isoform X1 [K04733; EC 2.7.11.1]
* NFKBIA (120405241): NF-kappa-B inhibitor alpha [K04734]
* RELA (120369204): transcription factor p65 isoform X1 [K04735]
* IFNAR1 (120406639): interferon alpha/beta receptor 1 isoform X1 [K05130]
* LOC120379609 (120379609): interferon alpha\/beta receptor 2-like isoform X1 [K05131]
* LOC120395610 (120395610): interferon alpha\/beta receptor 2-like [K05131]
* IFNGR1 (120400602): interferon gamma receptor 1 isoform X1 [K05132]
* IFNGR2 (120398127): interferon gamma receptor 2 isoform X1 [K05133]
* TNFRSF14 (120387716): tumor necrosis factor receptor superfamily member 14 isoform X1 [K05152]
* TLR3 (120407044): toll-like receptor 3 [K05401]
* IL6 (120398388): interleukin-6 [K05405]
* IL12A (120372381): interleukin-12 subunit alpha isoform X1 [K05406]
* TBK1 (120383914): serine/threonine-protein kinase TBK1 isoform X1 [K05410; EC 2.7.11.10]
* IRF3 (120388286): interferon regulatory factor 3 [K05411]
* LOC120407278 (120407278): interferon beta-2-like [K05414]
* LOC120407284 (120407284): interferon beta-like [K05414]
* LOC120407285 (120407285): interferon beta-like [K05414]
* LOC120407286 (120407286): interferon beta-like [K05414]
* LOC120407287 (120407287): interferon epsilon-like [K05414]
* LOC120407288 (120407288): interferon beta-like [K05414]
* LOC120407289 (120407289): interferon beta-like [K05414]
* LOC120407291 (120407291): interferon beta-like [K05414]
* LOC120407292 (120407292): interferon beta-like [K05414]
* LOC120407293 (120407293): interferon epsilon-like [K05414]
* LOC120407294 (120407294): interferon beta-like [K05414]
* LOC120407295 (120407295): interferon beta-like [K05414]
* LOC120407296 (120407296): interferon kappa-like [K05414]
* LOC120407297 (120407297): interferon epsilon-like [K05414]
* LOC120407300 (120407300): interferon beta-like [K05414]
* LOC120407302 (120407302): interferon beta-like [K05414]
* LOC120407541 (120407541): interferon beta-like [K05414]
* LOC120407717 (120407717): interferon beta-like [K05414]
* LOC120408182 (120408182): interferon epsilon-like [K05414]
* IL12B (120370753): interleukin-12 subunit beta [K05425]
* LOC120406896 (120406896): interleukin-12 subunit beta-like [K05425]
* LTA (120392345): lymphotoxin-alpha [K05468]
* TNFSF14 (120390869): tumor necrosis factor ligand superfamily member 14 [K05477]
* LOC120394809 (120394809): antigen peptide transporter 1-like [K05653; EC 7.4.2.14]
* TAP1 (120394816): antigen peptide transporter 1 [K05653; EC 7.4.2.14]
* TAP2 (120394826): antigen peptide transporter 2 [K05654; EC 7.4.2.14]
* 120394827: antigen peptide transporter 2-like [K05654; EC 7.4.2.14]
* SRC (120380485): proto-oncogene tyrosine-protein kinase Src [K05704; EC 2.7.10.2]
* TICAM1 (120391899): TIR domain-containing adapter molecule 1 [K05842]
* SYK (120408165): tyrosine-protein kinase SYK isoform X1 [K05855; EC 2.7.10.2]
* NECTIN1 (120375580): nectin-1 [K06081]
* PPP1CC (120386222): serine/threonine-protein phosphatase PP1-gamma catalytic subunit isoform X1 [K06269; EC 3.1.3.16]
* PPP1CA (120393418): serine/threonine-protein phosphatase PP1-alpha catalytic subunit [K06269; EC 3.1.3.16]
* PPP1CB (120401017): serine/threonine-protein phosphatase PP1-beta catalytic subunit isoform X1 [K06269; EC 3.1.3.16]
* ITGA5 (120391164): integrin alpha-5 isoform X1 [K06484]
* ITGB3 (120392186): integrin beta-3 isoform X1 [K06493]
* CD74 (120369724): HLA class II histocompatibility antigen gamma chain isoform X1 [K06505]
* NECTIN2 (120390304): nectin-2 isoform X1 [K06531]
* LOC120383803 (120383803): class I histocompatibility antigen, F10 alpha chain-like [K06751]
* LOC120393297 (120393297): class I histocompatibility antigen, F10 alpha chain-like [K06751]
* LOC120393298 (120393298): H-2 class I histocompatibility antigen, Q9 alpha chain-like [K06751]
* LOC120393300 (120393300): class I histocompatibility antigen, F10 alpha chain-like [K06751]
* LOC120393307 (120393307): class I histocompatibility antigen, F10 alpha chain-like isoform X1 [K06751]
* LOC120393308 (120393308): major histocompatibility complex class I-related gene protein-like isoform X1 [K06751]
* LOC120393790 (120393790): class I histocompatibility antigen, F10 alpha chain-like isoform X1 [K06751]
* LOC120393792 (120393792): class I histocompatibility antigen, F10 alpha chain-like isoform X1 [K06751]
* LOC120393804 (120393804): major histocompatibility complex class I-related gene protein-like [K06751]
* LOC120394812 (120394812): class I histocompatibility antigen, F10 alpha chain-like [K06751]
* LOC120394814 (120394814): H-2 class I histocompatibility antigen, Q9 alpha chain-like [K06751]
* LOC120394819 (120394819): major histocompatibility complex class I-related gene protein-like [K06751]
* LOC120394831 (120394831): class I histocompatibility antigen, F10 alpha chain-like [K06751]
* LOC120395132 (120395132): class I histocompatibility antigen, F10 alpha chain-like [K06751]
* LOC120406094 (120406094): major histocompatibility complex class I-related gene protein-like [K06751]
* LOC120406095 (120406095): major histocompatibility complex class I-related gene protein-like [K06751]
* LOC120408015 (120408015): class I histocompatibility antigen, F10 alpha chain-like isoform X1 [K06751]
* LOC120408016 (120408016): class I histocompatibility antigen, F10 alpha chain-like [K06751]
* 120368561: H-2 class II histocompatibility antigen, E-S beta chain-like isoform X1 [K06752]
* 120368665: HLA class II histocompatibility antigen, DP alpha 1 chain-like isoform X1 [K06752]
* 120393305: H-2 class II histocompatibility antigen, E-S beta chain-like [K06752]
* 120393310: H-2 class II histocompatibility antigen, E-S beta chain-like [K06752]
* 120393311: H-2 class II histocompatibility antigen, E-S beta chain-like [K06752]
* 120393312: LOW QUALITY PROTEIN: HLA class II histocompatibility antigen, DM beta chain-like [K06752]
* 120393313: HLA class II histocompatibility antigen, DR alpha chain-like isoform X1 [K06752]
* 120393314: HLA class II histocompatibility antigen, DR alpha chain-like isoform X1 [K06752]
* 120393315: HLA class II histocompatibility antigen, DR alpha chain-like [K06752]
* 120393316: class II histocompatibility antigen, M alpha chain-like [K06752]
* 120394832: HLA class II histocompatibility antigen, DM beta chain-like [K06752]
* 120394833: HLA class II histocompatibility antigen, DR alpha chain-like isoform X1 [K06752]
* 120394836: HLA class II histocompatibility antigen, DR alpha chain-like [K06752]
* 120394837: class II histocompatibility antigen, M alpha chain-like [K06752]
* 120394839: HLA class II histocompatibility antigen, DP beta 1 chain-like isoform X1 [K06752]
* 120394842: H-2 class II histocompatibility antigen, E-S beta chain-like [K06752]
* 120394845: H-2 class II histocompatibility antigen, E-S beta chain-like [K06752]
* 120394846: HLA class II histocompatibility antigen, DR beta 5 chain-like isoform X1 [K06752]
* 120394847: HLA class II histocompatibility antigen, DR alpha chain-like isoform X1 [K06752]
* 120394848: HLA class II histocompatibility antigen, DR alpha chain-like isoform X1 [K06752]
* 120394849: HLA class II histocompatibility antigen, DR alpha chain-like isoform X1 [K06752]
* 120401274: rano class II histocompatibility antigen, A beta chain-like isoform X1 [K06752]
* MTOR (120388049): serine/threonine-protein kinase mTOR isoform X1 [K07203; EC 2.7.11.1]
* EIF4EBP1 (120396498): eukaryotic translation initiation factor 4E binding protein 1 [K07205]
* TSC1 (120386778): tuberous sclerosis 1 [K07206]
* TSC2 (120373814): tuberin isoform X1 [K07207]
* RHEB (120397739): Ras homolog enriched in brain [K07208]
* IKBKB (120397038): inhibitor of nuclear factor kappa-B kinase subunit beta isoform X1 [K07209; EC 2.7.11.10]
* IKBKG (120388769): NF-kappa-B essential modulator isoform X1 [K07210]
* IKBKE (120403394): inhibitor of nuclear factor kappa-B kinase subunit epsilon [K07211; EC 2.7.11.10]
* PTPN11 (120386082): tyrosine-protein phosphatase non-receptor type 11 [K07293; EC 3.1.3.48]
* 120387948: tyrosine-protein phosphatase non-receptor type 11-like [K07293; EC 3.1.3.48]
* B2M (120373042): beta-2-microglobulin [K08055]
* PDIA3 (120373438): protein disulfide-isomerase A3 [K08056; EC 5.3.4.1]
* CALR (120391033): calreticulin [K08057]
* CALR3 (120391606): calreticulin [K08057]
* TAPBP (120394881): TAP binding protein (tapasin) [K08058]
* 120374627: cytochrome c [K08738]
* 120398714: cytochrome c [K08738]
* POU2F3 (120375708): POU domain, class 2, transcription factor 3 isoform X1 [K09364]
* POU2F2 (120390420): POU domain, class 2, transcription factor 2 [K09364]
* POU2F1 (120396178): POU domain, class 2, transcription factor 1 isoform X1 [K09364]
* IRF7 (120404379): interferon regulatory factor 7 isoform X1 [K09447]
* TRAF5 (120402445): TNF receptor-associated factor 5 isoform X1 [K09849]
* 120373120: protein PML-like isoform X1 [K10054; EC 2.3.2.-]
* PML (120373385): protein PML isoform X1 [K10054; EC 2.3.2.-]
* 120390761: toll-like receptor 2 [K10159]
* TLR2 (120406276): toll-like receptor 2 isoform X1 [K10159]
* 120407011: toll-like receptor 2 type-2 isoform X1 [K10159]
* TLR9 (120369049): LOW QUALITY PROTEIN: toll-like receptor 9 [K10161]
* JAK1 (120369825): tyrosine-protein kinase JAK1 [K11217; EC 2.7.10.2]
* TYK2 (120390943): non-receptor tyrosine-protein kinase TYK2 [K11219; EC 2.7.10.2]
* STAT1 (120374631): signal transducer and activator of transcription 1-alpha/beta isoform X1 [K11220]
* STAT2 (120391254): signal transducer and activator of transcription 2 [K11221]
* LOC120387384 (120387384): C-C motif chemokine 5-like [K12499]
* RIGI (120407650): antiviral innate immune response receptor RIG-I isoform X1 [K12646; EC 5.6.2.6]
* IFIH1 (120374928): interferon-induced helicase C domain-containing protein 1 isoform X1 [K12647; EC 5.6.2.6]
* MAVS (120407059): mitochondrial antiviral-signaling protein [K12648]
* STING1 (120369684): stimulator of interferon genes protein [K12654]
* CARD9 (120387016): caspase recruitment domain-containing protein 9 [K12794]
* ALYREF (120383769): THO complex subunit 4 [K12881]
* SRSF1 (120387418): serine/arginine-rich splicing factor 1 [K12890]
* SRSF2 (120383744): serine/arginine-rich splicing factor 2 [K12891]
* SRSF3 (120404857): serine/arginine-rich splicing factor 3 [K12892]
* SRSF6 (120381111): serine/arginine-rich splicing factor 6 [K12893]
* SRSF4 (120389124): serine/arginine-rich splicing factor 4 isoform X1 [K12893]
* 120403907: serine/arginine-rich splicing factor 5-like isoform X1 [K12893]
* SRSF5 (120404931): serine/arginine-rich splicing factor 5 [K12893]
* LOC120401217 (120401217): serine/arginine-rich splicing factor 7 isoform X1 [K12896]
* LOC120402013 (120402013): serine/arginine-rich splicing factor 7-like [K12896]
* BAK1 (120404933): bcl-2 homologous antagonist/killer [K14021]
* 120386289: 2'-5'-oligoadenylate synthetase [K14216; EC 2.7.7.84]
* NXF1 (120409268): nuclear RNA export factor [K14284]
* HCFC1 (120388498): LOW QUALITY PROTEIN: host cell factor 1 [K14966]
* SRPK1 (120404307): SRSF protein kinase 1 isoform X1 [K15409; EC 2.7.11.1]
* CFP (120388214): complement factor properdin [K15412]
* BIRC2 (120371556): baculoviral IAP repeat-containing protein 2 [K16060]
* EIF2AK2 (120401970): interferon-induced, double-stranded RNA-activated protein kinase isoform X1 [K16195; EC 2.7.11.1]
* 120389418: cyclic GMP-AMP synthase-like isoform X1 [K17834; EC 2.7.7.86]
* 120405307: cyclic GMP-AMP synthase-like [K17834; EC 2.7.7.86]
* SRSF9 (120385955): serine/arginine-rich splicing factor 9 isoform X1 [K21123]
* HCFC2 (120387231): host cell factor 2 [K27390]
* TAPBPL (120404065): tapasin-related protein [K28445]
